Organism: Medicago truncatula
Source: MapMan bin assignment (PLAZA 5.0)

Genes assigned to this bin (1):
- Medtr4g094502

MapMan bin: RNA processing > organelle machinery > RNA modification > C-to-U RNA editing > PPR-type RNA editing factor activities > RNA editing factor (REME1)
Identifier: 16.11.3.3.4.23
Parent bin: RNA processing > organelle machinery > RNA modification > C-to-U RNA editing > PPR-type RNA editing factor activities
